A KEGG organism pathway
Organism: Kroppenstedtia pulmonis (Prokaryotes > Bacteria > Bacilli > Kroppenstedtia)
Projected from a reference pathway through KEGG orthologs, so not all of it need apply to this organism.
Only part of this genome's gene assignments is listed here.

[Interactions and regulation (reference wiring, genes placed by orthology)]
- moaD activates moaD.

[Genes]
- mnmA (GXN76_13415): tRNA-uridine 2-sulfurtransferase [K00566; EC 2.8.1.13]
- GXN76_03690: sulfurtransferase [K01011; EC 2.8.1.1, 2.8.1.2]
- thiI (GXN76_10555): tRNA uracil 4-sulfurtransferase [K03151; EC 2.8.1.4]
- thiS (GXN76_10820): sulfur carrier protein [K03154]
- moaC (GXN76_13840): cyclic pyranopterin monophosphate synthase [K03637; EC 4.6.1.17]
- moaD (GXN76_13870): MoaE-MoaD fusion protein [K21142; EC 2.8.1.12]

Name of this pathway: Sulfur relay system - Kroppenstedtia pulmonis
KEGG pathway kpul04122
Class: Genetic Information Processing > Folding, sorting and degradation

Ubiquitin and ubiquitin-like proteins (Ubls) are signalling messengers that control many cellular functions, such as cell proliferation, apoptosis, and DNA repair. It is suggested that Ub-protein modification evolved from prokaryotic sulfurtransfer systems. Molybdenum cofactor (Moco) and thiamin are sulfur-containing cofactors whose biosynthesis includes a key sulfur transfer step that uses unique sulfur carrier proteins, MoaD and ThiS. Ubiquitin, MoaD, and ThiS are all structurally related proteins whose C-termini are activated through adenylation by homologous E1-like enzymes. s2T biosynthesis may share similar chemistry with Moco and thiamin synthesis. In Saccharomyces cerevisiae, Urm1 and Uba4 function as part of a ubl protein conjugation system, though they have sequence homology to bacterial sulfur-transfer enzymes and the ability to function in sulfur transfer.
